Organism: Manihot esculenta
Source: MapMan bin assignment (MapMan store resource 540)

Genes assigned to this bin (1):
- LOC110611465 (GDP-mannose transporter GONST1)

MapMan bin: Protein modification > targeting peptide maturation > endomembrane system > gamma secretase complex > component PEN2
Identifier: 18.11.1.5.3
Parent bin: Protein modification > targeting peptide maturation > endomembrane system > gamma secretase complex
